DNA replication in Sporomusa malonica

Class: Genetic information processing. Proteins placed by automatic annotation (unreviewed entries).

Member: ribonucleoside-diphosphate reductase (EC 1.17.4.1). Genes: SAMN04488500_11668 (A0A1W2DJX3)
  a 2'-deoxyribonucleoside 5'-diphosphate + [thioredoxin]-disulfide + H2O = a ribonucleoside 5'-diphosphate + [thioredoxin]-dithiol [RHEA:23252]
